Pyridoxine 5'-phosphate biosynthesis in Roseofilum reptotaenium AO1-A

Class: Cofactor biosynthesis. Proteins placed by automatic annotation (unreviewed entries).

Sub-pathway: pyridoxine 5'-phosphate from D-erythrose 4-phosphate
Step 4 of 5: 4-hydroxythreonine-4-phosphate dehydrogenase (EC 1.1.1.262). Genes: pdxA (BI308_22305, A0A1L9QL35)
  4-(phosphooxy)-L-threonine + NAD(+) = 3-amino-2-oxopropyl phosphate + CO2 + NADH [RHEA:32275]
Step 5 of 5: pyridoxine 5'-phosphate synthase (EC 2.6.99.2). Genes: pdxJ (BI308_13345, A0A1L9QQR6)
  3-amino-2-oxopropyl phosphate + 1-deoxy-D-xylulose 5-phosphate = pyridoxine 5'-phosphate + phosphate + 2 H2O + H(+) [RHEA:15265]
